Organism: Manihot esculenta. Proteins placed by automatic annotation (unreviewed entries).

Member: phosphoribulokinase (EC 2.7.1.19). Genes: MANES_15G185100v8 (A0A2C9UGY1)
  D-ribulose 5-phosphate + ATP = D-ribulose 1,5-bisphosphate + ADP + H(+) [RHEA:19365]

Pathway: Calvin cycle (carbohydrate biosynthesis) in Manihot esculenta.
